Polyamine metabolism > putrescine biosynthesis > plastidial/nuclear pathway > agmatine iminohydrolase
Daucus carota, MapMan bin assignment (PLAZA 5.0)

Identifier: 8.1.1.2
Parent bin: Polyamine metabolism > putrescine biosynthesis > plastidial/nuclear pathway

Genes assigned to this bin (2):
- DCAR_015115
- DCAR_015116
